Amino sugar and nucleotide sugar metabolism - Kocuria marina subsp. indica
KEGG pathway kii00520
Organism: Kocuria marina subsp. indica (Prokaryotes > Bacteria > Actinomycetota > Kocuria)
Derived from the reference map by orthology, which does not show that the pathway is active here.
Only part of this genome's gene assignments is listed here.
Class: Metabolism > Glycan biosynthesis and metabolism

## UDP-MurNAc biosynthesis, Fru-6P => UDP-MurNAc (module M00995, complete in this genome)
Step 1: D-Fructose 6-phosphate => D-Glucosamine 6-phosphate. L-Glutamine + D-Fructose 6-phosphate <=> L-Glutamate + D-Glucosamine 6-phosphate (R00768, EC 2.6.1.16). Catalysed by glutamine---fructose-6-phosphate transaminase (isomerizing): glmS (KocCE7_03345).
Step 2: D-Glucosamine 6-phosphate <=> alpha-D-Glucosamine 1-phosphate. alpha-D-Glucosamine 1-phosphate <=> D-Glucosamine 6-phosphate (R02060, EC 5.4.2.10). Catalysed by phosphoglucosamine mutase: KocCE7_03330.
Step 3: alpha-D-Glucosamine 1-phosphate => N-Acetyl-alpha-D-glucosamine 1-phosphate. Acetyl-CoA + alpha-D-Glucosamine 1-phosphate <=> CoA + N-Acetyl-alpha-D-glucosamine 1-phosphate (R05332, EC 2.3.1.157). Catalysed by bifunctional UDP-N-acetylglucosamine pyrophosphorylase / glucosamine-1-phosphate N-acetyltransferase: glmU (KocCE7_09225).
Step 4: N-Acetyl-alpha-D-glucosamine 1-phosphate => UDP-N-acetyl-alpha-D-glucosamine. UTP + N-Acetyl-alpha-D-glucosamine 1-phosphate <=> Diphosphate + UDP-N-acetyl-alpha-D-glucosamine (R00416, EC 2.7.7.23). Catalysed by bifunctional UDP-N-acetylglucosamine pyrophosphorylase / glucosamine-1-phosphate N-acetyltransferase: glmU.
Step 5: UDP-N-acetyl-alpha-D-glucosamine => UDP-N-acetyl-3-(1-carboxyvinyl)-D-glucosamine. Phosphoenolpyruvate + UDP-N-acetyl-alpha-D-glucosamine <=> UDP-N-acetyl-3-(1-carboxyvinyl)-D-glucosamine + Orthophosphate (R00660, EC 2.5.1.7). Catalysed by UDP-N-acetylglucosamine 1-carboxyvinyltransferase: murA (KocCE7_04910), murA (KocCE7_05170).
Step 6: UDP-N-acetyl-3-(1-carboxyvinyl)-D-glucosamine => UDP-N-acetylmuramate. UDP-N-acetylmuramate + NAD+ <=> UDP-N-acetyl-3-(1-carboxyvinyl)-D-glucosamine + NADH + H+ (R03191, EC 1.3.1.98). Catalysed by UDP-N-acetylmuramate dehydrogenase: KocCE7_02895. Alternatively: UDP-N-acetylmuramate + NADP+ <=> UDP-N-acetyl-3-(1-carboxyvinyl)-D-glucosamine + NADPH + H+ (R03192, EC 1.3.1.98). Catalysed by UDP-N-acetylmuramate dehydrogenase: KocCE7_02895.

## UDP-Glc biosynthesis, Glc => UDP-Glc (module M00549, complete in this genome)
Step 1: alpha-D-Glucose => alpha-D-Glucose 6-phosphate. Polyphosphate + alpha-D-Glucose <=> Polyphosphate + alpha-D-Glucose 6-phosphate (R02189, EC 2.7.1.63). Catalysed by polyphosphate glucokinase: KocCE7_05460.
Step 2: alpha-D-Glucose 6-phosphate <=> D-Glucose 1-phosphate. D-Glucose 1-phosphate <=> alpha-D-Glucose 6-phosphate (R00959, EC 5.4.2.2). Catalysed by phosphoglucomutase: KocCE7_10500.
Step 3: D-Glucose 1-phosphate <=> UDP-glucose. UTP + D-Glucose 1-phosphate <=> Diphosphate + UDP-glucose (R00289, EC 2.7.7.9). Catalysed by UTP--glucose-1-phosphate uridylyltransferase: galU (KocCE7_03520).

## GDP-Man biosynthesis, Fru-6P => GDP-Man (module M01000, complete in this genome)
Step 1: D-Fructose 6-phosphate <=> D-Mannose 6-phosphate. D-Mannose 6-phosphate <=> D-Fructose 6-phosphate (R00772, EC 5.3.1.8). Catalysed by mannose-6-phosphate isomerase: manA (KocCE7_01535).
Step 2: D-Mannose 6-phosphate <=> D-Mannose 1-phosphate (R01818, EC 5.4.2.8). Catalysed by phosphomannomutase: KocCE7_01530, KocCE7_10140.
Step 3: D-Mannose 1-phosphate <=> GDP-mannose. GTP + D-Mannose 1-phosphate <=> Diphosphate + GDP-mannose (R00885, EC 2.7.7.13). Catalysed by mannose-1-phosphate guanylyltransferase: KocCE7_09585.

## UDP-Galf biosynthesis, UDP-Glc => UDP-Galf (module M01004, complete in this genome)
Step 1: UDP-glucose <=> UDP-alpha-D-galactose (R00291, EC 5.1.3.2). Catalysed by UDP-glucose 4-epimerase: galE (KocCE7_04165).
Step 2: UDP-alpha-D-galactose <=> UDP-alpha-D-galactofuranose (R00505, EC 5.4.99.9). Catalysed by UDP-galactopyranose mutase: glf (KocCE7_04570).

## Further reactions
UDP-glucose => UDP-glucuronate. UDP-glucose + H2O + 2 NAD+ <=> UDP-glucuronate + 2 NADH + 2 H+ (R00286, EC 1.1.1.22). Catalysed by UDPglucose 6-dehydrogenase: KocCE7_06515.
alpha-D-Galactose => alpha-D-Galactose 1-phosphate. ATP + alpha-D-Galactose <=> ADP + alpha-D-Galactose 1-phosphate (R01092, EC 2.7.1.6). Catalysed by galactokinase: KocCE7_08905.
UDP-N-acetyl-alpha-D-glucosamine <=> UDP-N-acetyl-D-mannosamine (R00420, EC 5.1.3.14). Catalysed by UDP-N-acetylglucosamine 2-epimerase (non-hydrolysing): KocCE7_06520.
alpha-D-Glucose 6-phosphate <=> beta-D-Fructose 6-phosphate (R02740, EC 5.3.1.9). Catalysed by glucose-6-phosphate isomerase: KocCE7_06245.
alpha-D-Glucose 6-phosphate <=> D-Fructose 6-phosphate (R13199, EC 5.3.1.9). Catalysed by glucose-6-phosphate isomerase: KocCE7_06245.
D-Glucose 1-phosphate <=> ADP-glucose. ATP + D-Glucose 1-phosphate <=> Diphosphate + ADP-glucose (R00948, EC 2.7.7.27). Catalysed by glucose-1-phosphate adenylyltransferase: KocCE7_04645, glgC (KocCE7_06545).
UDP-L-arabinose <=> UDP-L-arabinofuranose (R09009, EC 5.4.99.9). Catalysed by UDP-galactopyranose mutase: glf.
D-Fructose => D-Fructose 6-phosphate. ATP + D-Fructose <=> ADP + D-Fructose 6-phosphate (R00760, EC 2.7.1.4). Catalysed by fructokinase: KocCE7_10595.

## Modules complete in this genome
UDP-Glc biosynthesis, Glc => UDP-Glc (M00549)
UDP-GlcNAc biosynthesis, prokaryotes, Fru-6P => UDP-GlcNAc (M00909)
UDP-MurNAc biosynthesis, Fru-6P => UDP-MurNAc (M00995)
UDP-Galf biosynthesis, UDP-Glc => UDP-Galf (M01004)
GDP-Man biosynthesis, Fru-6P => GDP-Man (M01000)
